Regulon: PEQU_12592 targets
Species: Phalaenopsis equestris
Database: PlantRegMap

Genes with the motif in their promoter (158):
PEQU_06486, PEQU_13496, PEQU_32089, PEQU_09192, PEQU_01533, PEQU_11591, PEQU_21538, PEQU_34113, PEQU_37416, PEQU_41706, PEQU_38462, PEQU_28690, PEQU_16606, PEQU_00347, PEQU_07102, PEQU_20430, PEQU_25825, PEQU_26795, PEQU_07045, PEQU_26133, PEQU_35844, PEQU_12384, PEQU_09799, PEQU_08877, PEQU_42021,
PEQU_31999, PEQU_11101, PEQU_06690, PEQU_12282, PEQU_18425, PEQU_03161, PEQU_16929, PEQU_13087, PEQU_22957, PEQU_04877, PEQU_20351, PEQU_21308, PEQU_22302, PEQU_02464, PEQU_21352, PEQU_38411, PEQU_00750, PEQU_13989, PEQU_27198, PEQU_13041, PEQU_12872, PEQU_10416, PEQU_19654, PEQU_10048, PEQU_34670,
PEQU_27105, PEQU_21745, PEQU_30090, PEQU_10393, PEQU_40509, PEQU_24642, PEQU_23591, PEQU_15704, PEQU_31088, PEQU_12798, PEQU_11563, PEQU_23365, PEQU_06920, PEQU_17330, PEQU_00775, PEQU_31192, PEQU_09636, PEQU_24803, PEQU_24496, PEQU_05882, PEQU_38576, PEQU_29629, PEQU_23362, PEQU_00738, PEQU_32320,
PEQU_26303, PEQU_26732, PEQU_08131, PEQU_08158, PEQU_14983, PEQU_16252, PEQU_17996, PEQU_37138, PEQU_29216, PEQU_35296, PEQU_04703, PEQU_18828, PEQU_12274, PEQU_41771, PEQU_34709, PEQU_21502, PEQU_25909, PEQU_06798, PEQU_13278, PEQU_30839, PEQU_29209, PEQU_19650, PEQU_37471, PEQU_08586, PEQU_10070,
PEQU_06384, PEQU_00754, PEQU_07380, PEQU_08986, PEQU_06763, PEQU_26834, PEQU_28134, PEQU_00586, PEQU_16383, PEQU_35961, PEQU_04939, PEQU_12007, PEQU_10494, PEQU_09029, PEQU_16830, PEQU_18186, PEQU_05450, PEQU_08215, PEQU_13136, PEQU_30633, PEQU_11293, PEQU_07239, PEQU_42049, PEQU_35701, PEQU_41964,
PEQU_11412, PEQU_25939, PEQU_22152, PEQU_40963, PEQU_04878, PEQU_05700, PEQU_39999, PEQU_21823, PEQU_04478, PEQU_23721, PEQU_23281, PEQU_10559, PEQU_33389, PEQU_22955, PEQU_38285, PEQU_10606, PEQU_16405, PEQU_11601, PEQU_20217, PEQU_06784, PEQU_32676, PEQU_30701, PEQU_20638, PEQU_01707, PEQU_23016,
PEQU_13889, PEQU_06073, PEQU_17352, PEQU_01534, PEQU_19149, PEQU_33518, PEQU_25760, PEQU_37781
